# Protein biosynthesis > organelle machinery > plastidial ribosome biogenesis > small ribosomal subunit proteome > component uS4c

Organism: Marchantia polymorpha
Source: MapMan bin assignment (MapMan store resource 538)

Genes assigned to this bin (1):
- yp_009479619.1

Identifier: 17.6.2.3.4
Parent bin: Protein biosynthesis > organelle machinery > plastidial ribosome biogenesis > small ribosomal subunit proteome
